Reactions with no subsystem in unclassified Ruminococcaceae (metagenomic species pangenome msp_0624) (part 1 of 3)
Subsystem of Gut microbiome atlas model msp_0624, a genome-scale metabolic model of unclassified Ruminococcaceae (metagenomic species pangenome msp_0624). It holds 468 reactions.

1. Raffinose:raffinose alpha-D-galactosyltransferase, EC 2.4.1.166
   2 Melitose <-> Sucrose + 1F-alpha-D-Galactosylraffinose  (cytosol)

2. glutathione:NAD+ oxidoreductase, EC 1.8.1.7
   NADH + H+ + Oxidized glutathione -> NAD + 2 GSH  (cytosol)

3. g-glutamyltransferase, EC 2.3.2.2
   L-Alanine + GSH <-> Cys-Gly + 5-L-Glutamyl-L-alanine  (cytosol)

4. Biomass_Bacteria
   54.613 H2O + 59.98 ATP + 0.001787 NAD + 4.5e-05 NADH + 0.000335 NADPH + 0.000112 NADP + 0.000168 CoA + 0.01128 NH3 + 0.000223 FAD + 0.000223 Pyridoxal phosphate + 0.000223 S-Adenosyl-L-methionine + 0.000279 Acetyl-CoA + 0.2557 L-Glutamate + 0.000223 Heme + 0.003008 Mn2+ + 0.5953 Glycine + 0.003008 Zn2+ + 0.4991 L-Alanine + 0.2091 GTP + 0.3334 L-Lysine + 0.2342 L-Aspartate + 0.000223 GSH + 0.00376 Sulfate + 0.2874 L-Arginine + 0.1298 CTP + 0.2557 L-Glutamine + 0.2097 L-Serine + 0.000223 TPP + 0.003008 Cu2+ + 0.1493 L-Methionine + 0.1401 UTP + 0.004512 Ca2+ + 0.05523 L-Tryptophan + 0.18 L-Phenylalanine + 0.134 L-Tyrosine + 3.1e-05 Malonyl-CoA + 9.8e-05 Succinyl-CoA + 0.08899 L-Cysteine + 0.000223 Tetrahydrofolate + 0.004512 Cl- + 0.4378 L-Leucine + 0.02481 dATP + 0.03327 Putrescine + 0.0921 L-Histidine + 0.000223 5-10-Methylenetetrahydrofolate + 0.2148 L-Proline + 0.2342 L-Asparagine + 0.003008 Co2+ + 0.4119 L-Valine + 0.2465 L-Threonine + 0.000223 10-Formyltetrahydrofolate + 0.000223 Chorismate + 0.000223 Riboflavin + 0.02561 dGTP + 0.007519 Mg + 0.006744 Spermidine + 0.2823 L-Isoleucine + 0.000223 5-Methyltetrahydrofolate + 0.02561 dCTP + 0.02481 TTP + 0.000223 Siroheme + 5.5e-05 Bactoprenyl diphosphate + 0.006767 Fe2+ + 0.006767 fe3 + 0.001345 two linked disacharide tripeptide murein units (uncrosslinked, middle of chain) + 0.000605 two disacharide linked murein units, tripeptide crosslinked tetrapeptide (A2pm->D-ala) (middle of chain) + 0.005381 two linked disacharide tetrapeptide murein units (uncrosslinked, middle of chain) + 0.005448 two disacharide linked murein units, tetrapeptide corsslinked tetrapeptide (A2pm->D-ala) (middle of chain) + 0.000673 three disacharide linked murein units (tetrapeptide crosslinked tetrapeptide (A2pm->D-ala) & tetrapeptide corsslinked tetrapeptide (A2pm->D-ala)) (middle of chain) -> 59.81 ADP + 58.8062 Phosphate + 0.7498 PPi + 59.81 H+ + Biomass  (cytosol)

5. Triphosphate phosphohydrolase, EC 3.6.1.25, 3.6.1.1
   Phosphate + PPi -> H2O + Triphosphate  (cytosol)

6. adenylate kinase (Inorganic triphosphate), EC 2.7.4.3
   AMP + H+ + Triphosphate <-> ADP + PPi  (cytosol)

7. Adenosine 3',5'-bisphosphate 3'(2')-phosphohydrolase, EC 3.1.3.7
   H2O + Adenosine 3-5-bisphosphate -> Phosphate + AMP + H+  (cytosol)

8. D-Mannitol-1-phosphate:NAD+ 5-oxidoreductase, EC 1.1.1.17
   NAD + D-mannitol-1-phosphate <-> NADH + H+ + D-fructose-6-phosphate  (cytosol)

9. Pyrophosphate:D-fructose-6-phosphate 1-phosphotransferase, EC 2.7.1.90
   PPi + D-fructose-6-phosphate -> Phosphate + H+ + D-fructose-1,6-bisphosphate  (cytosol)

10. CTP:D-fructose-6-phosphate 1-phosphotransferase, EC 2.7.1.11
   CTP + D-fructose-6-phosphate -> CDP + D-fructose-1,6-bisphosphate  (cytosol)

11. CTP:pyruvate O2-phosphotransferase, EC 2.7.1.40
   Phosphoenolpyruvate + CDP -> Pyruvate + CTP  (cytosol)

12. Cystathionine L-homocysteine-lyase (deaminating), EC 4.4.1.8
   H2O + Cystathionine <-> NH3 + Pyruvate + Homocysteine  (cytosol)

13. pyruvate:[dihydrolipoyllysine-residue, EC 1.2.4.1
   Pyruvate + H+ + Lipoamide -> CO2 + S-Acetyldihydrolipoamide  (cytosol)

14. 2-Acetolactate pyruvate-lyase (carboxylating), EC 2.2.1.6
   TPP + ALCTT <-> Pyruvate + 2-Hydroxyethyl-ThPP  (cytosol)

15. rxn05938, EC 1.2.7.1
   CoA + Pyruvate + Oxidizedferredoxin -> CO2 + Acetyl-CoA + H+ + Reducedferredoxin  (cytosol)

16. Acetyl-CoA:maltose O-acetyltransferase, EC 2.3.1.79
   Acetyl-CoA + Maltose -> CoA + Acetyl-maltose  (cytosol)

17. Acetyl-CoA:chloramphenicol O3-acetyltransferase, EC 2.3.1.28
   Acetyl-CoA + Chloramphenicol -> CoA + Chloramphenicol 3-acetate  (cytosol)

18. Acyl-CoA:beta-D-galactoside 6-acetyltransferase, EC 2.3.1.18
   Acetyl-CoA + beta-D-Galactoside -> CoA + 6-Acetyl-beta-D-galactoside  (cytosol)

19. Acetyl-CoA:carbon-dioxide ligase (ADP-forming), EC 6.4.1.2
   Acetyl-CoA + Carboxybiotin-carboxyl-carrier protein -> Malonyl-CoA + Holo-[carboxylase]  (cytosol)

20. biotin-carboxyl-carrier-protein:carbon-dioxide ligase (ADP-forming), EC 6.3.4.14
   ATP + H2CO3 + Holo-[carboxylase] <-> ADP + Phosphate + H+ + Carboxybiotin-carboxyl-carrier protein  (cytosol)

21. D-glucose O-acetyltransferase, EC 2.3.1.79
   Acetyl-CoA + D-Glucose -> CoA + 6-Acetyl-D-glucose  (cytosol)

22. Spermidine acetyltransferase (N8), EC 2.3.1.57
   Acetyl-CoA + Spermidine -> CoA + H+ + N8-Acetylspermidine  (cytosol)

23. Spermidine acetyltransferase (spermine), EC 2.3.1.57
   2 Acetyl-CoA + Spermine -> 2 CoA + 2 H+ + N1,N12-Diacetylspermine  (cytosol)

24. alpha-ketoglutarate:CoA ligase, EC 4.1.3.-
   Acetyl-CoA + 2-Oxoglutarate -> CoA + H+ + trans-homoaconitate  (cytosol)

25. Acetyl-CoA:histone acetyltransferase, EC 2.3.1.48
   Acetyl-CoA + Histone-L-lysine -> CoA + Acetylhistone  (cytosol)

26. acetyl-CoA:phosphinothricin N-acetyltransferase, EC 2.3.1.183
   Acetyl-CoA + Phosphinothricin <-> CoA + N-Acetylphinothricin  (cytosol)

27. L-Glutamate:ferredoxin oxidoreductase (transaminating), EC 1.4.7.1
   2 L-Glutamate + Oxidizedferredoxin <-> 2-Oxoglutarate + L-Glutamine + 2 H+ + Reducedferredoxin  (cytosol)

28. 4-Hydroxy-L-glutamate:2-oxoglutarate aminotransferase, EC 2.6.1.23, 2.6.1.1
   2-Oxoglutarate + 4-Hydroxy-L-glutamate <-> L-Glutamate + 4-Hydroxy-2-oxoglutarate  (cytosol)

29. 10-Formyltetrahydrofolate:L-glutamate ligase (ADP-forming), EC 6.3.2.12, 6.3.2.17
   ATP + L-Glutamate + 10-Formyltetrahydrofolate -> ADP + Phosphate + H+ + 10-Formyl-THF-L-glutamate  (cytosol)

30. 10-Formyltetrahydrofolyl L-glutamate:L-glutamate gamma-ligase, EC 6.3.2.17
   ATP + L-Glutamate + 10-Formyl-THF-L-glutamate -> ADP + Phosphate + H+ + 10-Formyl-THF-polyglutamate  (cytosol)

31. (5-Glutamyl)-peptide:amino-acid 5-glutamyltransferase, EC 2.3.2.2
   L-Glutamate + H+ + L-3-Cyanoalanine -> H2O + CO2 + gamma-Glutamyl-3-aminopropiononitrile  (cytosol)

32. (5-Glutamyl)-peptide:amino-acid 5-glutamyltransferase, EC 2.3.2.2
   H2O + R-S-Glutathione <-> L-Glutamate + R-S-Alanylglycine  (cytosol)

33. 2-oxoglutarate synthase (rev), EC 1.2.7.3
   CO2 + H+ + Succinyl-CoA + Reducedferredoxin <-> CoA + 2-Oxoglutarate + Oxidizedferredoxin  (cytosol)

34. rxn11732, EC 1.1.1.95
   NADH + 2-Oxoglutarate + H+ -> NAD + 2-Hydroxyglutarate  (cytosol)

35. Reduced ferredoxin:H+ oxidoreductase, EC 1.12.7.2
   2 Oxidizedferredoxin + H2 -> 2 H+ + 2 Reducedferredoxin  (cytosol)

36. Ferredoxin:NADP+ oxidoreductase, EC 1.18.1.2
   NADP + H+ + Reducedferredoxin <-> NADPH + Oxidizedferredoxin  (cytosol)

37. 2-oxobutanoate:ferredoxin 2-oxidoreductase (CoA-propionylating), EC 1.2.7.1, 1.2.7.2
   CoA + 2-Oxobutyrate + Oxidizedferredoxin <-> CO2 + H+ + Propionyl-CoA + Reducedferredoxin  (cytosol)

38. 3-(indol-3-yl)pyruvate:ferredoxin oxidoreductase, EC 1.2.7.8
   CO2 + H+ + S-2-(Indol-3-yl)acetyl-CoA + Reducedferredoxin -> CoA + Indolepyruvate + Oxidizedferredoxin  (cytosol)

39. PDH2, EC 1.2.7.1
   CoA + Pyruvate + FMN + H+ -> CO2 + Acetyl-CoA + FMNH2  (cytosol)

40. TMDSf, EC 2.1.1.45
   5-10-Methylenetetrahydrofolate + dUMP + FMNH2 <-> FMN + Tetrahydrofolate + dTMP  (cytosol)

41. rxn90004, EC 2.7.1.40
   Pyruvate + dCTP <-> Phosphoenolpyruvate + dCDP  (cytosol)

42. UTP:pyruvate O2-phosphotransferase, EC 2.7.1.40
   UDP + Phosphoenolpyruvate -> Pyruvate + UTP  (cytosol)

43. rxn90005, EC 2.7.1.40
   Pyruvate + TTP <-> Phosphoenolpyruvate + dTDP  (cytosol)

44. ITP:pyruvate O2-phosphotransferase, EC 2.7.1.40
   Phosphoenolpyruvate + IDP -> Pyruvate + ITP  (cytosol)

45. ITP:D-fructose-6-phosphate 1-phosphotransferase, EC 2.7.1.11
   ITP + D-fructose-6-phosphate -> IDP + D-fructose-1,6-bisphosphate  (cytosol)

46. adentylate kinase (ITP), EC 2.7.4.3
   AMP + ITP <-> ADP + IDP  (cytosol)

47. ITP:Sedoheptulose 7-phosphate 1-phosphotransferase, EC 2.7.1.11
   ITP + Sedoheptulose7-phosphate -> IDP + Sedoheptulose 1,7-bisphosphate  (cytosol)

48. UTP:D-fructose-6-phosphate 1-phosphotransferase, EC 2.7.1.11
   UTP + D-fructose-6-phosphate -> UDP + D-fructose-1,6-bisphosphate  (cytosol)

49. UTP:Sedoheptulose 7-phosphate 1-phosphotransferase, EC 2.7.1.11
   UTP + Sedoheptulose7-phosphate -> UDP + Sedoheptulose 1,7-bisphosphate  (cytosol)

50. UDP-N-acetylglucosamine diphosphorylase, EC 2.7.7.23
   UTP + N-Acetyl-D-glucosamine1-phosphate <-> PPi + UDP-N-acetyl-D-galactosamine  (cytosol)

51. UDP-N-acetyl-D-galactosamine pyrophosphohydrolase (periplasm), EC 3.6.1.45
   H2O + UDP-N-acetyl-D-galactosamine -> UMP + N-Acetyl-D-galactosamine 1-phosphate  (cytosol)

52. UDPMurAc(oyl-L-Ala-D-gamma-Glu-L-Lys-D-Ala-D-Ala):undecaprenyl-, EC 2.7.8.13
   Undecaprenylphosphate + UDP-N-acetylmuramoyl-L-alanyl-D-glutamyl-L-lysyl-D-alanyl-D-alanine <-> UMP + N-acetylmuramoyl-L-alanyl-D-glutamyl-L-lysyl-D-alanyl-D-alanine-diphosphoundecaprenol  (cytosol)

53. UDP-N-acetylglucosamine-N-acetylmuramyl-(pentapeptide)pyrophosphoryl-undecaprenol N-acetylglucosamine transferase, EC 2.4.1.227
   UDP-N-acetylglucosamine + N-acetylmuramoyl-L-alanyl-D-glutamyl-L-lysyl-D-alanyl-D-alanine-diphosphoundecaprenol <-> UDP + Undecaprenyl-diphospho-N-acetylmuramoyl-(N-acetylglucosamine)-L-alanyl-D-glutamyl-L-lysyl-D-alanyl-D-alanine  (cytosol)

54. Undecaprenyl-diphospho-N-acetylmuramoyl-(N-acetylglucosamine)-, EC 6.3.1.2
   ATP + NH3 + Undecaprenyl-diphospho-N-acetylmuramoyl-(N-acetylglucosamine)-L-alanyl-D-glutamyl-L-lysyl-D-alanyl-D-alanine -> ADP + Phosphate + H+ + Undecaprenyl-diphospho-N-acetylmuramoyl-(N-acetylglucosamine)-L-alanyl-D-glutaminyl-L-lysyl-D-alanyl-D-alanine  (cytosol)

55. L-Alanyl-tRNA:UDP-N-acetylmuramoyl-L-alanyl-D-glutamyl-L-lysyl-D-, EC 2.3.2.10
   Undecaprenyl-diphospho-N-acetylmuramoyl-(N-acetylglucosamine)-L-alanyl-D-glutaminyl-L-lysyl-D-alanyl-D-alanine + 5 Glycyl-tRNA(Gly) -> 5 H+ + Undecaprenyl-diphospho-N-acetylmuramoyl-(N-acetylglucosamine)-L- alanyl-D-glutaminyl-L-lysyl-(glycyl)5-D-alanyl-D-alanine + 5 tRNA(Gly)  (cytosol)

56. L-Alanyl-tRNA:UDP-N-acetylmuramoyl-L-alanyl-D-glutamyl-L-lysyl-D-, EC 2.3.2.10
   4 H+ + Undecaprenyl-diphospho-N-acetylmuramoyl-(N-acetylglucosamine)-L- alanyl-D-isoglutaminyl-L-lysyl-(glycyl)5-D-alanyl-D-alanine + 5 tRNA(Gly) -> Undecaprenyl-diphospho-N-acetylmuramoyl-(N-acetylglucosamine)-L-alanyl-D-isoglutaminyl-L-lysyl-D-alanyl-D-alanine + 5 Glycyl-tRNA(Gly)  (cytosol)

57. L-Alanyl-tRNA:UDP-N-acetylmuramoyl-L-alanyl-D-glutamyl-L-lysyl-D-, EC 2.3.2.10
   Undecaprenyl-diphospho-N-acetylmuramoyl-(N-acetylglucosamine)-L-alanyl-D-glutaminyl-meso-2,6-diaminopimeloyl-D-alanyl-D-alanine + 5 Glycyl-tRNA(Gly) -> 5 H+ + Undecaprenyl-diphospho-N-acetylmuramoyl-(N-acetylglucosamine)-L- alanyl-D-glutaminyl-meso-2,6-diaminopimeloyl-(glycyl)5-D-alanyl-D- alanine + 5 tRNA(Gly)  (cytosol)

58. (S)-2-Aceto-2-hydroxybutanoate pyruvate-lyase (carboxylating), EC 2.2.1.6
   2-Oxobutyrate + 2-Hydroxyethyl-ThPP -> TPP + 2-Aceto-2-hydroxybutanoate  (cytosol)

59. D-xylulose-5-phosphate:thiamin diphosphate, EC 2.2.1.1, 2.2.1.3
   TPP + D-Xylulose5-phosphate <-> Glyceraldehyde3-phosphate + 2-(1,2-Dihydroxyethyl)-TPP  (cytosol)

60. D-Sedoheptulose-7-phosphate:thiamin diphosphate, EC 2.2.1.1
   TPP + Sedoheptulose7-phosphate <-> ribose-5-phosphate + 2-(1,2-Dihydroxyethyl)-TPP  (cytosol)

61. CTP:Sedoheptulose 7-phosphate 1-phosphotransferase, EC 2.7.1.11
   CTP + Sedoheptulose7-phosphate -> CDP + Sedoheptulose 1,7-bisphosphate  (cytosol)

62. CDP-diacylglycerol synthetase (n-C12:0), EC 2.7.7.41
   CTP + 1,2-didodecanoyl-sn-glycerol 3-phosphate <-> PPi + CDP-1,2-didodecanoylglycerol  (cytosol)

63. Phosphatidylglycerol synthase (n-C12:0), EC 2.7.8.5
   Glycerol-3-phosphate + CDP-1,2-didodecanoylglycerol <-> CMP + Phosphatidylglycerophosphate didodecanoyl  (cytosol)

64. Phosphatidylserine syntase (n-C12:0), EC 2.7.8.8
   L-Serine + CDP-1,2-didodecanoylglycerol -> CMP + H+ + phosphatidylserine didodecanoyl  (cytosol)

65. Phosphatidylserine decarboxylase (n-C12:0), EC 4.1.1.65
   2 H+ + phosphatidylserine didodecanoyl <-> CO2 + phosphatidylethanolamine didodecanoyl  (cytosol)

66. CDP-diacylglycerol synthetase (n-C14:0), EC 2.7.7.41
   CTP + 1,2-ditetradecanoyl-sn-glycerol 3-phosphate <-> PPi + CDP-1,2-ditetradecanoylglycerol  (cytosol)

67. Phosphatidylglycerol synthase (n-C14:0), EC 2.7.8.5
   Glycerol-3-phosphate + CDP-1,2-ditetradecanoylglycerol <-> CMP + Phosphatidylglycerophosphate ditetradecanoyl  (cytosol)

68. Phosphatidylserine syntase (n-C14:0), EC 2.7.8.8
   L-Serine + CDP-1,2-ditetradecanoylglycerol -> CMP + H+ + phosphatidylserine ditetradecanoyl  (cytosol)

69. Phosphatidylserine decarboxylase (n-C14:0), EC 4.1.1.65
   2 H+ + phosphatidylserine ditetradecanoyl <-> CO2 + phosphatidylethanolamine ditetradecanoyl  (cytosol)

70. CDP-diacylglycerol synthetase (n-C14:1), EC 2.7.7.41
   CTP + 1,2-ditetradec-7-enoyl-sn-glycerol 3-phosphate <-> PPi + CDP-1,2-ditetradec-7-enoylglycerol  (cytosol)

71. Phosphatidylglycerol synthase (n-C14:1), EC 2.7.8.5
   Glycerol-3-phosphate + CDP-1,2-ditetradec-7-enoylglycerol <-> CMP + Phosphatidylglycerophosphate ditetradec-7-enoyl  (cytosol)

72. Phosphatidylserine syntase (n-C14:1), EC 2.7.8.8
   L-Serine + CDP-1,2-ditetradec-7-enoylglycerol -> CMP + H+ + phosphatidylserine ditetradec-7-enoyl  (cytosol)

73. Phosphatidylserine decarboxylase (n-C14:1), EC 4.1.1.65
   2 H+ + phosphatidylserine ditetradec-7-enoyl <-> CO2 + phosphatidylethanolamine ditetradec-7-enoyl  (cytosol)

74. CDP-diacylglycerol synthetase (n-C16:0), EC 2.7.7.41
   CTP + 1,2-dihexadecanoyl-sn-glycerol 3-phosphate <-> PPi + CDP-1,2-dihexadecanoylglycerol  (cytosol)

75. Phosphatidylglycerol synthase (n-C16:0), EC 2.7.8.5
   Glycerol-3-phosphate + CDP-1,2-dihexadecanoylglycerol -> CMP + Phosphatidylglycerophosphate dihexadecanoyl  (cytosol)

76. Phosphatidylserine syntase (n-C16:0), EC 2.7.8.8
   L-Serine + CDP-1,2-dihexadecanoylglycerol -> CMP + H+ + phosphatidylserine dihexadecanoyl  (cytosol)

77. Phosphatidylserine decarboxylase (n-C16:0), EC 4.1.1.65
   2 H+ + phosphatidylserine dihexadecanoyl <-> CO2 + phosphatidylethanolamine dihexadecanoyl  (cytosol)

78. CDP-diacylglycerol synthetase (n-C16:1), EC 2.7.7.41
   CTP + 1,2-dihexadec-9-enoyl-sn-glycerol 3-phosphate <-> PPi + CDP-1,2-dihexadec-9-enoylglycerol  (cytosol)

79. Phosphatidylglycerol synthase (n-C16:1), EC 2.7.8.5
   Glycerol-3-phosphate + CDP-1,2-dihexadec-9-enoylglycerol <-> CMP + Phosphatidylglycerophosphate dihexadec-9-enoyl  (cytosol)

80. Phosphatidylserine syntase (n-C16:1), EC 2.7.8.8
   L-Serine + CDP-1,2-dihexadec-9-enoylglycerol -> CMP + H+ + phosphatidylserine dihexadec-9-enoyl  (cytosol)

81. Phosphatidylserine decarboxylase (n-C16:1), EC 4.1.1.65
   2 H+ + phosphatidylserine dihexadec-9-enoyl <-> CO2 + phosphatidylethanolamine dihexadec-9enoyl  (cytosol)

82. CDP-diacylglycerol synthetase (n-C18:0), EC 2.7.7.41
   CTP + 1,2-dioctadecanoyl-sn-glycerol 3-phosphate <-> PPi + CDP-1,2-dioctadecanoylglycerol  (cytosol)

83. Phosphatidylglycerol synthase (n-C18:0), EC 2.7.8.5
   Glycerol-3-phosphate + CDP-1,2-dioctadecanoylglycerol <-> CMP + Phosphatidylglycerophosphate dioctadecanoyl  (cytosol)

84. Phosphatidylserine syntase (n-C18:0), EC 2.7.8.8
   L-Serine + CDP-1,2-dioctadecanoylglycerol -> CMP + H+ + phosphatidylserine dioctadecanoyl  (cytosol)

85. Phosphatidylserine decarboxylase (n-C18:0), EC 4.1.1.65
   2 H+ + phosphatidylserine dioctadecanoyl <-> CO2 + phosphatidylethanolamine dioctadecanoyl  (cytosol)

86. CDP-diacylglycerol synthetase (n-C18:1), EC 2.7.7.41
   CTP + 1,2-dioctadec-11-enoyl-sn-glycerol 3-phosphate <-> PPi + CDP-1,2-dioctadec-11-enoylglycerol  (cytosol)

87. Phosphatidylglycerol synthase (n-C18:1), EC 2.7.8.5
   Glycerol-3-phosphate + CDP-1,2-dioctadec-11-enoylglycerol <-> CMP + Phosphatidylglycerophosphate dioctadec-11-enoyl  (cytosol)

88. Phosphatidylserine syntase (n-C18:1), EC 2.7.8.8
   L-Serine + CDP-1,2-dioctadec-11-enoylglycerol -> CMP + H+ + phosphatidylserine dioctadec-11-enoyl  (cytosol)

89. Phosphatidylserine decarboxylase (n-C18:1), EC 4.1.1.65
   2 H+ + phosphatidylserine dioctadec-11-enoyl <-> CO2 + phosphatidylethanolamine dioctadec-11-enoyl  (cytosol)

90. ribonucleoside-triphosphate reductase (CTP) (flavodoxin)
   CTP + flavodoxin (reduced) <-> H2O + dCTP + flavodoxin (oxidized)  (cytosol)

91. flavodoxin reductase (NADPH), EC 1.18.1.2
   NADPH + H+ + flavodoxin (oxidized) <-> NADP + flavodoxin (reduced)  (cytosol)

92. ribonucleoside-triphosphate reductase (ATP) (flavodoxin)
   ATP + flavodoxin (reduced) <-> H2O + dATP + flavodoxin (oxidized)  (cytosol)

93. rxn90003, EC 2.7.2.3
   H+ + dATP + 3-Phosphoglycerate <-> dADP + 1,3-Bisphospho-D-glycerate  (cytosol)

94. rxn90002, EC 2.7.2.3
   H+ + 3-Phosphoglycerate + dGTP <-> 1,3-Bisphospho-D-glycerate + dGDP  (cytosol)

95. mevalonate kinase (ctp), EC 2.7.1.36
   CTP + Mevalonic acid -> CDP + 5-phosphomevalonate  (cytosol)

96. phosphopantothenate-cysteine ligase, EC 6.3.2.5
   CTP + L-Cysteine + 4-phosphopantothenate -> Phosphate + H+ + CDP + (R)-4'-Phosphopantothenoyl-L-cysteine  (cytosol)

97. isoheptadecanoyl-phosphatidate cytidylyltransferase, EC 2.7.7.41
   CTP + 1,2-diisoheptadecanoyl-sn-glycerol 3-phosphate <-> PPi + CDP-1,2-diisoheptadecanoylglycerol  (cytosol)

98. isoheptadecanoyl-CDPdiacylglycerol-serine O-phosphatidyltransferase, EC 2.7.8.8
   L-Serine + CDP-1,2-diisoheptadecanoylglycerol -> CMP + H+ + Diisoheptadecanoylphosphatidylserine  (cytosol)

99. isoheptadecanoyl-CDPdiacylglycerol:sn-glycerol-3-phosphate 3-phosphatidyltransferase, EC 2.7.8.5
   Glycerol-3-phosphate + CDP-1,2-diisoheptadecanoylglycerol -> CMP + Diisoheptadecanoylphosphatidylglycerophosphate  (cytosol)

100. anteisoheptadecanoyl-phosphatidate cytidylyltransferase, EC 2.7.7.41
   CTP + 1,2-dianteisoheptadecanoyl-sn-glycerol 3-phosphate <-> PPi + CDP-1,2-dianteisoheptadecanoylglycerol  (cytosol)

101. anteisoheptadecanoyl-CDPdiacylglycerol-serine O-phosphatidyltransferase, EC 2.7.8.8
   L-Serine + CDP-1,2-dianteisoheptadecanoylglycerol -> CMP + H+ + Dianteisoheptadecanoylphosphatidylserine  (cytosol)

102. anteisoheptadecanoyl-CDPdiacylglycerol:sn-glycerol-3-phosphate 3-phosphatidyltransferase, EC 2.7.8.5
   Glycerol-3-phosphate + CDP-1,2-dianteisoheptadecanoylglycerol -> CMP + Dianteisoheptadecanoylphosphatidylglycerophosphate  (cytosol)

103. isotetradecanoyl-phosphatidate cytidylyltransferase, EC 2.7.7.41
   CTP + 1,2-diisotetradecanoyl-sn-glycerol 3-phosphate <-> PPi + CDP-1,2-diisotetradecanoylglycerol  (cytosol)

104. isotetradecanoyl-CDPdiacylglycerol-serine O-phosphatidyltransferase, EC 2.7.8.8
   L-Serine + CDP-1,2-diisotetradecanoylglycerol -> CMP + H+ + Diisotetradecanoylphosphatidylserine  (cytosol)

105. isotetradecanoyl-CDPdiacylglycerol:sn-glycerol-3-phosphate 3-phosphatidyltransferase, EC 2.7.8.5
   Glycerol-3-phosphate + CDP-1,2-diisotetradecanoylglycerol -> CMP + Diisotetradecanoylphosphatidylglycerophosphate  (cytosol)

106. isopentadecanoyl-phosphatidate cytidylyltransferase, EC 2.7.7.41
   CTP + 1,2-diisopentadecanoyl-sn-glycerol 3-phosphate <-> PPi + CDP-1,2-diisopentadecanoylglycerol  (cytosol)

107. isopentadecanoyl-CDPdiacylglycerol-serine O-phosphatidyltransferase, EC 2.7.8.8
   L-Serine + CDP-1,2-diisopentadecanoylglycerol -> CMP + H+ + Diisopentadecanoylphosphatidylserine  (cytosol)

108. isopentadecanoyl-CDPdiacylglycerol:sn-glycerol-3-phosphate 3-phosphatidyltransferase, EC 2.7.8.5
   Glycerol-3-phosphate + CDP-1,2-diisopentadecanoylglycerol -> CMP + Diisopentadecanoylphosphatidylglycerophosphate  (cytosol)

109. anteisopentadecanoyl-phosphatidate cytidylyltransferase, EC 2.7.7.41
   CTP + 1,2-dianteisopentadecanoyl-sn-glycerol 3-phosphate <-> PPi + CDP-1,2-dianteisopentadecanoylglycerol  (cytosol)

110. anteisopentadecanoyl-CDPdiacylglycerol-serine O-phosphatidyltransferase, EC 2.7.8.8
   L-Serine + CDP-1,2-dianteisopentadecanoylglycerol -> CMP + H+ + Dianteisopentadecanoylphosphatidylserine  (cytosol)

111. anteisopentadecanoyl-CDPdiacylglycerol:sn-glycerol-3-phosphate 3-phosphatidyltransferase, EC 2.7.8.5
   Glycerol-3-phosphate + CDP-1,2-dianteisopentadecanoylglycerol -> CMP + Dianteisopentadecanoylphosphatidylglycerophosphate  (cytosol)

112. isohexadecanoyl-phosphatidate cytidylyltransferase, EC 2.7.7.41
   CTP + 1,2-diisohexadecanoyl-sn-glycerol 3-phosphate <-> PPi + CDP-1,2-diisohexadecanoylglycerol  (cytosol)

113. isohexadecanoyl-CDPdiacylglycerol-serine O-phosphatidyltransferase, EC 2.7.8.8
   L-Serine + CDP-1,2-diisohexadecanoylglycerol -> CMP + H+ + Diisohexadecanoylphosphatidylserine  (cytosol)

114. isohexadecanoyl-CDPdiacylglycerol:sn-glycerol-3-phosphate 3-phosphatidyltransferase, EC 2.7.8.5
   Glycerol-3-phosphate + CDP-1,2-diisohexadecanoylglycerol -> CMP + Diisohexadecanoylphosphatidylglycerophosphate  (cytosol)

115. D-Glucose-6-phosphate ketol-isomerase, EC 5.3.1.9
   D-glucose-6-phosphate <-> D-fructose-6-phosphate  (cytosol)

116. ATP:D-fructose 6-phosphotransferase, EC 2.7.1.1, 2.7.1.4
   ATP + D-Fructose -> ADP + D-fructose-6-phosphate  (cytosol)

117. trans-1,2-dihydrobenzene-1,2-diol:NADP+ oxidoreductase, EC 1.3.1.20
   NADP + trans-1,2-Dihydrobenzene-1,2-diol -> NADPH + H+ + Catechol  (cytosol)

118. Glycerophosphodiester glycerophosphohydrolase, EC 3.1.4.46
   H2O + Glycerophosphodiester -> Alcohol + Glycerol-3-phosphate  (cytosol)

119. thiol-containing-reductant:hydroperoxide oxidoreductase, EC 1.11.1.15
   H2O + Alcohol + R-S-S-R -> 2 RSH + ROOH  (cytosol)

120. thiol-containing-reductant:hydroperoxide oxidoreductase, EC 1.11.1.15
   2 RSH + ROOH <-> H2O + ROH + R-S-S-R  (cytosol)

121. G3POA_BS, EC 2.3.1.15
   Glycerol-3-phosphate + 0.1 Palmitoyl-CoA + 0.03 strcoa + 0.03 Myristoyl-CoA + 0.07 fa11coa + 0.17 fa12coa + 0.01 fa1coa + 0.2 fa3coa + 0.34 fa4coa + 0.05 fa6coa <-> CoA + 0.01 1ag3p_BS  (cytosol)

122. glycerol-3-phosphate O-acyltransferase, EC 2.3.1.15
   Glycerol-3-phosphate + 0.1 Palmitoyl-CoA + 0.03 strcoa + 0.03 Myristoyl-CoA + 0.07 Iso-C17:0 CoA + 0.17 Anteiso-C17:0 CoA + 0.01 Iso-C14:0 CoA + 0.2 Iso-C15:0 CoA + 0.34 Anteiso-C15:0 CoA + 0.05 Iso-C16:0 CoA <-> CoA + 0.01 1ag3p_BS  (cytosol)

123. glycerol-3-phosphate acyltransferase (C12:0), EC 2.3.1.15
   Glycerol-3-phosphate + Dodecanoyl-ACP -> ACP + 1-dodecanoyl-sn-glycerol 3-phosphate  (cytosol)

124. tetradecanoyl-ACP:[acyl-carrier-protein] transferase, EC 2.3.1.1
   CoA + Myristoyl-ACP <-> Myristoyl-CoA + ACP  (cytosol)

125. myristoyl-glycerol-3-phosphate O-acyltransferase, EC 2.3.1.15
   Glycerol-3-phosphate + Myristoyl-CoA -> CoA + 1-tetradecanoyl-sn-glycerol 3-phosphate  (cytosol)

126. 1-tetradecanoyl-sn-glycerol 3-phosphate O-acyltransferase (n-C14:0), EC 2.3.1.51
   Myristoyl-ACP + 1-tetradecanoyl-sn-glycerol 3-phosphate -> ACP + 1,2-ditetradecanoyl-sn-glycerol 3-phosphate  (cytosol)

127. 1-tetradec-7-enoyl-sn-glycerol 3-phosphate O-acyltransferase (n-C14:1), EC 2.3.1.51
   Tetradecenoyl-ACP + 1-tetradec-7-enoyl-sn-glycerol 3-phosphate <-> ACP + 1,2-ditetradec-7-enoyl-sn-glycerol 3-phosphate  (cytosol)

128. 1-octadec-7-enoyl-sn-glycerol 3-phosphate O-acyltransferase (n-C18:1), EC 2.3.1.51
   Octadecenoyl-ACP + 1-octadec-11-enoyl-sn-glycerol 3-phosphate <-> ACP + 1,2-dioctadec-11-enoyl-sn-glycerol 3-phosphate  (cytosol)

129. glycerol-3-phosphate acyltransferase (C14:1), EC 2.3.1.15
   Glycerol-3-phosphate + Tetradecenoyl-ACP <-> ACP + 1-tetradec-7-enoyl-sn-glycerol 3-phosphate  (cytosol)

130. glycerol-3-phosphate acyltransferase (C18:1), EC 2.3.1.15
   Glycerol-3-phosphate + Octadecenoyl-ACP <-> ACP + 1-octadec-11-enoyl-sn-glycerol 3-phosphate  (cytosol)

131. Lysophospholipase L1 (2-acylglycerophosphotidate, n-C18:1) (periplasm), EC 3.1.1.5
   H2O + 1-octadec-11-enoyl-sn-glycerol 3-phosphate -> H+ + Glycerol-3-phosphate + octadecenoate  (cytosol)

132. glycerol-3-phosphate acyltransferase (C14:0), EC 2.3.1.15
   Glycerol-3-phosphate + Myristoyl-ACP -> ACP + 1-tetradecanoyl-sn-glycerol 3-phosphate  (cytosol)

133. Lysophospholipase L1 (2-acylglycerophosphotidate, n-C14:0) (periplasm), EC 3.1.1.5
   H2O + 1-tetradecanoyl-sn-glycerol 3-phosphate -> H+ + Glycerol-3-phosphate + Myristic acid  (cytosol)

134. glycerol-3-phosphate acyltransferase (C16:0), EC 2.3.1.15
   Glycerol-3-phosphate + Palmitoyl-ACP -> ACP + 1-hexadecanoyl-sn-glycerol 3-phosphate  (cytosol)

135. 1-hexadecanoyl-sn-glycerol 3-phosphate O-acyltransferase (n-C16:0), EC 2.3.1.51
   Palmitoyl-ACP + 1-hexadecanoyl-sn-glycerol 3-phosphate -> ACP + 1,2-dihexadecanoyl-sn-glycerol 3-phosphate  (cytosol)

136. Lysophospholipase L1 (2-acylglycerophosphotidate, n-C16:0) (periplasm), EC 3.1.1.5
   H2O + 1-hexadecanoyl-sn-glycerol 3-phosphate -> H+ + Glycerol-3-phosphate + Palmitate  (cytosol)

137. glycerol-3-phosphate acyltransferase (C16:1), EC 2.3.1.15
   Glycerol-3-phosphate + Hexadecenoyl-ACP -> ACP + 1-hexadec-9-enoyl-sn-glycerol 3-phosphate  (cytosol)

138. 1-hexadec-7-enoyl-sn-glycerol 3-phosphate O-acyltransferase (n-C16:1), EC 2.3.1.51
   Hexadecenoyl-ACP + 1-hexadec-9-enoyl-sn-glycerol 3-phosphate -> ACP + 1,2-dihexadec-9-enoyl-sn-glycerol 3-phosphate  (cytosol)

139. Lysophospholipase L1 (2-acylglycerophosphotidate, n-C16:1) (periplasm), EC 3.1.1.5
   H2O + 1-hexadec-9-enoyl-sn-glycerol 3-phosphate -> H+ + Glycerol-3-phosphate + hexadecenoate  (cytosol)

140. glycerol-3-phosphate acyltransferase (C18:0), EC 2.3.1.15
   Glycerol-3-phosphate + Octadecanoyl-ACP -> ACP + 1-octadecanoyl-sn-glycerol 3-phosphate  (cytosol)

141. 1-octadecanoyl-sn-glycerol 3-phosphate O-acyltransferase (n-C18:0), EC 2.3.1.51
   Octadecanoyl-ACP + 1-octadecanoyl-sn-glycerol 3-phosphate -> ACP + 1,2-dioctadecanoyl-sn-glycerol 3-phosphate  (cytosol)

142. Lysophospholipase L1 (2-acylglycerophosphotidate, n-C18:0) (periplasm), EC 3.1.1.5
   H2O + 1-octadecanoyl-sn-glycerol 3-phosphate -> H+ + Glycerol-3-phosphate + ocdca  (cytosol)

143. palmitoyl-glycerol-3-phosphate O-acyltransferase, EC 2.3.1.15
   Glycerol-3-phosphate + Palmitoyl-CoA -> CoA + 1-hexadecanoyl-sn-glycerol 3-phosphate  (cytosol)

144. palmitoyl-1-acylglycerol-3-phosphate O-acyltransferase, EC 2.3.1.51
   Palmitoyl-CoA + 1-hexadecanoyl-sn-glycerol 3-phosphate -> CoA + 1,2-dihexadecanoyl-sn-glycerol 3-phosphate  (cytosol)

145. isoheptadecanoyl-glycerol-3-phosphate O-acyltransferase, EC 2.3.1.15
   Glycerol-3-phosphate + fa11coa -> CoA + 1-isoheptadecanoyl-sn-glycerol 3-phosphate  (cytosol)

146. isoheptadecanoyl-1-acylglycerol-3-phosphate O-acyltransferase, EC 2.3.1.51
   fa11coa + 1-isoheptadecanoyl-sn-glycerol 3-phosphate -> CoA + 1,2-diisoheptadecanoyl-sn-glycerol 3-phosphate  (cytosol)